One subsystem of EMBL GEMs Spiroplasma mirum ATCC 29335 SMCA, a genome-scale metabolic model of Spiroplasma mirum ATCC 29335 SMCA: 5 reactions and 2 genes.
The model file names no subsystems; reactions are grouped by the subsystem or pathway that their identifiers have in BiGG, VMH, KEGG or MetaCyc, so a group may be only a fragment of its pathway.

1. Acetate kinase, EC 2.7.2.15
   Acetate + ATP <-> Acetyl phosphate + ADP  (cytosol)
   Genes: WP_025317676.1

2. Phosphotransacetylase, EC 2.3.1.8
   Acetyl-CoA + Phosphate <-> Acetyl phosphate + Coenzyme A  (cytosol)
   Genes: WP_025317677.1

3. Alcohol dehydrogenase (ethanol), EC 1.1.1.71
   Ethanol + Nicotinamide adenine dinucleotide <-> Acetaldehyde + H+ + Nicotinamide adenine dinucleotide - reduced  (cytosol)

4. D-lactate dehydrogenase, EC 1.1.1.28
   D-Lactate + Nicotinamide adenine dinucleotide <-> H+ + Nicotinamide adenine dinucleotide - reduced + Pyruvate  (cytosol)

5. Pyruvate Oxidase (2)
   H+ + H2O + 1.5 O2 + Phosphate + Pyruvate -> Acetyl phosphate + CO2 + 2 Hydrogen peroxide  (cytosol)

Genes: WP_025317676.1, WP_025317677.1

Subsystem: Pyruvate metabolism